nitric oxide biosynthesis II (mammals)

Organism: Trifolium pratense
Source: RedcloverCyc enzyme list, placed on PMN pathways by enzyme name (computationally predicted pathway/genome database)

Identifier: PWY-4983
Synonyms: L-citrulline-NO cycle; L-citrulline-nitric oxide cycle
Pathway class: L-arginine Degradation; Nitric Oxide Biosynthesis; L-arginine Biosynthesis
Evidence in the reference record: computational

Summary (from the reference record of this pathway):
General background: The metabolism of L-arginine comprises various pathways that overlap and interconnect with each other such as the arginine biosynthesis II (acetyl cycle), urea cycle and the citrulline-nitric oxide cycle (this pathway). Nitric oxide (NO), the main product of this cycle, has been established for some time as a unique type of biological messenger in animal cells [PMID 17513437]. Moreover, also plants have been shown to produce NO in a variety of biochemical and chemical processes. NO has been reported to play an important role in signal transduction pathways and is included in such vital physiological responses as modulation of hormonal, wounding and defense responses, and regulation of cell death [PMID 11286923] [PMID 15231269]. About the pathway: The biosynthesis of NO in both plants and animals is primarily catalyzed by nitric oxide synthase (NOS). The debate whether or not NOS exists and operates in plants is ongoing. However, a nitric oxide synthase (AtNOS1) producing NO while converting L-arginine to citrulline has been identified and partially characterized in Arabidopsis thaliana [PMID 14526079]. Nevertheless, the controversies about the enzyme [PMID 17030145] demands further investigation to shed light on biosynthesis and regulation of NO production in plants. Argininosuccinate synthetase (ASS, EC 6.3.4.5) catalyses the condensation of citrulline and aspartate to form argininosuccinate, the immediate precursor of arginine. This enzyme has not yet been identified in Arabidopsis thaliana but the presence of argininosuccinate in Arabidopsis substantiates the existence of the reaction. The final step, the reversible conversion of argininosuccinate to arginate and fumarate catalyzed by the argininosuccinate lyase has been demonstrated in Arabidopsis; the enzyme was partially purified and characterized from Arabidopsis leaves [PMID 17651442]. This enzyme, together with argininosuccinate synthetase is also constituent of the arginine biosynthesis and the urea cycle indicating the complex regulation of these pathways in plants.

Reaction steps:
1. 2 L-arginine + 3 NADPH + H+ + 4 dioxygen => 2 L-citrulline + 2 nitric oxide + 3 NADP+ + 4 H2O (EC 1.14.13.39; NITRIC-OXIDE-SYNTHASE-RXN)
   enzyme: nitric oxide synthase, encoded by TP57577_TGAC_V2_GENE32322, TP57577_TGAC_V2_GENE4363, TP57577_TGAC_V2_GENE32749, TP57577_TGAC_V2_GENE20240
   follows step 3
2. L-aspartate + L-citrulline + ATP => H+ + L-arginino-succinate + diphosphate + AMP (EC 6.3.4.5; ARGSUCCINSYN-RXN)
   enzyme: argininosuccinate synthase, encoded by TP57577_TGAC_V2_GENE26144, TP57577_TGAC_V2_GENE20454, TP57577_TGAC_V2_GENE30011, TP57577_TGAC_V2_GENE36997, TP57577_TGAC_V2_GENE22577
3. L-arginino-succinate => L-arginine + fumarate (EC 4.3.2.1; ARGSUCCINLYA-RXN)
   enzyme: argininosuccinate lyase, encoded by TP57577_TGAC_V2_GENE6303

Genes (10): TP57577_TGAC_V2_GENE32322, TP57577_TGAC_V2_GENE4363, TP57577_TGAC_V2_GENE32749, TP57577_TGAC_V2_GENE20240, TP57577_TGAC_V2_GENE26144, TP57577_TGAC_V2_GENE20454, TP57577_TGAC_V2_GENE30011, TP57577_TGAC_V2_GENE36997, TP57577_TGAC_V2_GENE22577, TP57577_TGAC_V2_GENE6303
